One subsystem of EMBL GEMs Allokutzneria albata DSM 44149, a genome-scale metabolic model of Allokutzneria albata DSM 44149: 5 reactions and 5 genes.
The model file names no subsystems; reactions are grouped by the subsystem or pathway that their identifiers have in BiGG, VMH, KEGG or MetaCyc, so a group may be only a fragment of its pathway.

- H+ + NADH + O2 + 4-Hydroxyphenylacetate => H2O + NAD+ + 3-4-Dihydroxyphenylacetate in the cytosol. 4 hydroxyphenylacetate 3 monooxygenase nadh (EC 1.14.14.9), encoded by WP_063766627.1.
- O2 + 3-4-Dihydroxyphenylacetate => H+ + 2-Hydroxy-5-carboxymethylmuconate-Semialdehyde in the cytosol. 3 4 dihydroxyphenylacetate 2 3 dioxygenase (EC 1.13.11.15), no gene assigned.
- H2O + NAD+ + 2-Hydroxy-5-carboxymethylmuconate-Semialdehyde => 2 H+ + NADH + 5-Carboxymethyl-2-hydroxymuconate in the cytosol. 4 carboxy 2 hydroxymuconate 6 semialdehyde dehydrogenase (EC 1.2.1.60), encoded by WP_030431441.1 or WP_030432593.1.
- 5-Carboxymethyl-2-hydroxymuconate => 5-Carboxy-2-oxohept-3-enedioate in the cytosol. 5 carboxymethyl 2 hydroxymuconate delta isomerase (EC 5.3.3.10), no gene assigned.
- H+ + 5-Carboxy-2-oxohept-3-enedioate => CO2 + 2-Hydroxyhepta-2-4-dienedioate in the cytosol. 5 carboxy 2 oxohept 3 enedioate decarboxylation, encoded by WP_030429101.1 or WP_030432789.1.

Genes: WP_030431441.1, WP_030432593.1, WP_063766627.1, WP_030429101.1, WP_030432789.1

Subsystem: 4 hydroxyphenylacetate catabolism